Pathway: Phenylalanine metabolism - Abiotrophia defectiva
KEGG pathway adc00360
Organism: Abiotrophia defectiva (Prokaryotes > Bacteria > Bacilli > Abiotrophia)
Derived from the reference map by orthology, which does not show that the pathway is active here.
Only part of this genome's gene assignments is listed here.
Class: Metabolism > Amino acid metabolism

## Reactions
* Phenylpyruvate <=> L-Phenylalanine. L-Phenylalanine + 2-Oxoglutarate <=> Phenylpyruvate + L-Glutamate (R00694, EC 2.6.1.1). Catalysed by aspartate aminotransferase: FOC79_02290.
* 2-Phenylacetamide => Phenylacetic acid. 2-Phenylacetamide + H2O <=> Phenylacetic acid + Ammonia (R02540, EC 3.5.1.4). Catalysed by amidase: FOC79_03030.
